Bacillus thuringiensis Bt185
============================

Carbohydrate-active enzymes of this genome, by CAZy family (locus or protein name [GenBank protein]).
Taxonomy ID: 1428
Lineage: cellular organisms; Bacteria; Bacillati; Bacillota; Bacilli; Caryophanales; Bacillaceae; Bacillus; Bacillus cereus group
Glycoside Hydrolases (GH) in 35 proteins; GlycosylTransferases (GT) in 57 proteins; Polysaccharide Lyases (PL) in 1 proteins; Carbohydrate Esterases (CE) in 14 proteins; Auxiliary Activitys (AA) in 3 proteins; Carbohydrate-Binding Modules (CBM) in 16 proteins

GH4 (1): AXW78_24955 [AMR05237.1]
GH5 (1): AXW78_16645 [AMR05601.1]
GH8 (1): AXW78_12960 [AMR03001.1]
GH13 (5): AXW78_19080 [AMR05610.1]; AXW78_02060 [AMR00994.1]; AXW78_16430 [AMR03633.1]; AXW78_03115 [AMR01182.1]; AXW78_05630 [AMR01635.1]
GH18 (1): AXW78_17635 [AMR03858.1]
GH18+CBM2 (1): AXW78_02130 [AMR01008.1]
GH18+CE4+GT2 (1): AXW78_16165 [AMR03587.1]
GH23 (4): AXW78_31115 [AMR06262.1]; AXW78_12010 [AMR02836.1]; AXW78_27240 [AMR05799.1]; AXW78_08050 [AMR02100.1]
GH25 (5): AXW78_29090 [AMR06359.1]; AXW78_29925 [AMR06523.1]; AXW78_13630 [AMR03126.1]; AXW78_11095 [AMR02663.1]; AXW78_12705 [AMR02954.1]
GH32 (1): AXW78_03830 [AMR01296.1]
GH73 (3): AXW78_04390 [AMR01404.1]; AXW78_27100 [AMR05776.1]; AXW78_30365 [AMR06317.1]
GH113 (1): AXW78_15470 [AMR03463.1]
GH126 (1): AXW78_25025 [AMR05251.1]
GH170 (3): AXW78_04150 [AMR01360.1]; AXW78_03975 [AMR01325.1]; AXW78_04005 [AMR01331.1]
GHnc (1): AXW78_09580 [AMR02386.1]
GT1 (4): AXW78_27830 [AMR05901.1]; AXW78_12800 [AMR02971.1]; AXW78_28210 [AMR05968.1]; AXW78_10070 [AMR02476.1]
GT2 (15): AXW78_26670 [AMR05697.1]; AXW78_26090 [AMR05453.1]; AXW78_05885 [AMR01684.1]; AXW78_28095 [AMR05947.1]; AXW78_07700 [AMR02033.1]; AXW78_16180 [AMR03589.1]; AXW78_26770 [AMR05715.1]; AXW78_26060 [AMR05447.1]; AXW78_08145 [AMR02118.1]; AXW78_05855 [AMR05528.1]; AXW78_25110 [AMR05267.1]; AXW78_10875 [AMR02622.1]; AXW78_26775 [AMR05716.1]; AXW78_25255 [AMR05294.1]; AXW78_26075 [AMR05450.1]
GT2+GT2 (7): AXW78_14545 [AMR03296.1]; AXW78_14520 [AMR03293.1]; AXW78_14535 [AMR05579.1]; AXW78_26865 [AMR05732.1]; AXW78_02410 [AMR01063.1]; AXW78_02425 [AMR05516.1]; AXW78_09450 [AMR02361.1]
GT4 (7): AXW78_22970 [AMR04884.1]; AXW78_27960 [AMR05925.1]; AXW78_25270 [AMR05297.1]; AXW78_07435 [AMR01983.1]; AXW78_26030 [AMR05441.1]; AXW78_27940 [AMR05921.1]; AXW78_07705 [AMR02034.1]
GT4+GT2 (1): AXW78_01545 [AMR00902.1]
GT5 (1): AXW78_23490 [AMR05632.1]
GT26 (2): AXW78_13875 [AMR03173.1]; AXW78_26025 [AMR05440.1]
GT28 (4): AXW78_20275 [AMR04372.1]; AXW78_02440 [AMR01068.1]; AXW78_18550 [AMR04040.1]; AXW78_17760 [AMR03883.1]
GT35 (1): AXW78_23485 [AMR04983.1]
GT51 (6): AXW78_07040 [AMR01908.1]; AXW78_11155 [AMR02674.1]; AXW78_05290 [AMR01569.1]; AXW78_25810 [AMR05398.1]; AXW78_07500 [AMR01996.1]; AXW78_02685 [AMR01099.1]
GT119 (4): AXW78_18555 [AMR04041.1]; AXW78_18740 [AMR04075.1]; AXW78_28550 [AMR06026.1]; AXW78_19800 [AMR04281.1]
GT121 (1): AXW78_07695 [AMR02032.1]
GTnc (2): AXW78_26745 [AMR05710.1]; AXW78_26835 [AMR06090.1]
PL9 (1): AXW78_27005 [AMR05760.1]
CE4 (11): AXW78_24930 [AMR05232.1]; AXW78_14170 [AMR03231.1]; AXW78_12060 [AMR02844.1]; AXW78_18025 [AMR03935.1]; AXW78_27080 [AMR05773.1]; AXW78_02325 [AMR01047.1]; AXW78_00865 [AMR00810.1]; AXW78_09540 [AMR02379.1]; AXW78_17125 [AMR05603.1]; AXW78_08595 [AMR02203.1]; AXW78_09605 [AMR02390.1]
CE9 (1): AXW78_19285 [AMR05611.1]
CE14 (1): AXW78_07430 [AMR01982.1]
AA10 (1): AXW78_13655 [AMR03131.1]
AA10+CBM5 (2): AXW78_28760 [AMR06060.1]; AXW78_13510 [AMR03106.1]
CBM34+GH13 (1): AXW78_19075 [AMR04140.1]
CBM41+CBM48+GH13 (1): AXW78_13230 [AMR03051.1]
CBM48+GH13 (1): AXW78_23505 [AMR04986.1]
CBM50 (4): AXW78_21125 [AMR04537.1]; AXW78_21515 [AMR04610.1]; AXW78_07195 [AMR01937.1]; AXW78_07160 [AMR01930.1]
CBM50+CBM50 (1): AXW78_17820 [AMR03895.1]
CBM50+CBM50+GH18 (1): AXW78_17070 [AMR03754.1]
CBM68+CBM48+GH13 (1): AXW78_22680 [AMR04831.1]
CBM92 (1): AXW78_28795 [AMR06067.1]